Gut microbiome atlas model msp_0794: Aminoacyl-tRNA biosynthesis
Organism: Slackia isoflavoniconvertens (metagenomic species pangenome msp_0794)
16 reactions.
The model file names no subsystems; reactions are grouped by the subsystem or pathway that their identifiers have in BiGG, VMH, KEGG or MetaCyc, so a group may be only a fragment of its pathway.

1. L-Tyrosine:tRNA(Tyr) ligase (AMP-forming), EC 6.1.1.1
   ATP + H+ + L-Tyrosine + tRNA(Tyr) → PPi + AMP + L-Tyrosyl-tRNA(Tyr)  (cytosol)

2. L-Alanine:tRNA(Ala) ligase (AMP-forming), EC 6.1.1.7
   ATP + L-Alanine + H+ + tRNA(Ala) → PPi + AMP + L-Alanyl-tRNA  (cytosol)

3. L-Arginine:tRNA(Arg) ligase (AMP-forming), EC 6.1.1.19
   ATP + L-Arginine + H+ + tRNA(Arg) → PPi + AMP + L-Arginyl-tRNA  (cytosol)

4. L-Cysteine:tRNA(Cys) ligase (AMP-forming), EC 6.1.1.16
   ATP + H+ + L-Cysteine + tRNA(Cys) → PPi + AMP + L-Cysteinyl-tRNA(Cys)  (cytosol)

5. Glycine:tRNA(Gly) ligase (AMP-forming), EC 6.1.1.14
   ATP + Glycine + H+ + tRNA(Gly) → PPi + AMP + Glycyl-tRNA(Gly)  (cytosol)

6. L-Histidine:tRNA(His) ligase (AMP-forming), EC 6.1.1.21
   ATP + H+ + L-Histidine + tRNA(His) → PPi + AMP + L-Histidyl-tRNA(His)  (cytosol)

7. L-Isoleucine:tRNA(Ile) ligase (AMP-forming), EC 6.1.1.5
   ATP + H+ + L-Isoleucine + tRNA(Ile) → PPi + AMP + L-Isoleucyl-tRNA(Ile)  (cytosol)

8. L-Leucine:tRNA(Leu) ligase (AMP-forming), EC 6.1.1.4
   ATP + H+ + L-Leucine + tRNA(Leu) → PPi + AMP + L-Leucyl-tRNA  (cytosol)

9. L-Methionine:tRNAMet ligase (AMP-forming), EC 6.1.1.10
   ATP + L-Methionine + H+ + tRNA(Met) → PPi + AMP + L-Methionyl-tRNA  (cytosol)

10. L-Phenylalanine:tRNA(Ala) ligase (AMP-forming), EC 6.1.1.20
   ATP + L-Phenylalanine + H+ + tRNA(Phe) → PPi + AMP + L-Phenylalanyl-tRNA(Phe)  (cytosol)

11. L-Proline:tRNA(Pro) ligase (AMP-forming), EC 6.1.1.15
   ATP + H+ + L-Proline + tRNA(Pro) → PPi + AMP + L-Prolyl-tRNA(Pro)  (cytosol)

12. L-Serine:tRNA(Ser) ligase (AMP-forming), EC 6.1.1.11
   ATP + L-Serine + tRNA(Ser) → PPi + AMP + L-Seryl-tRNA(Ser)  (cytosol)

13. L-Threonine:tRNA(Thr) ligase (AMP-forming), EC 6.1.1.3
   ATP + L-Threonine + tRNA(Thr) → PPi + AMP + L-Threonyl-tRNA(Thr)  (cytosol)

14. L-Tryptophan -tRNA(Trp) ligase (AMP-forming), EC 6.1.1.2
   ATP + L-Tryptophan + H+ + tRNA(Trp) → PPi + AMP + L-Tryptophanyl-tRNA(Trp)  (cytosol)

15. L-Valine:tRNAVal ligase (AMP-forming), EC 6.1.1.9
   ATP + H+ + L-Valine + tRNA(Val) → PPi + AMP + L-Valyl-tRNA(Val)  (cytosol)

16. L-Aspartate:tRNA(Asp) ligase (AMP-forming), EC 6.1.1.12, 6.1.1.23
   ATP + L-Aspartate + H+ + tRNA(Asp) → PPi + AMP + L-Aspartyl-tRNA(Asp)  (cytosol)